Organism: Cordyceps militaris CM01. Proteins placed by automatic annotation (unreviewed entries).

Sub-pathway: N-acetyl-alpha-D-glucosamine 1-phosphate from alpha-D-glucosamine 6-phosphate (route I)
Step 1 of 2: glucosamine-phosphate N-acetyltransferase (EC 2.3.1.4). Genes: CCM_00237 (G3J300), CCM_01159 (G3J3H4), CCM_06566 (G3JMW5)
  D-glucosamine 6-phosphate + acetyl-CoA = N-acetyl-D-glucosamine 6-phosphate + CoA + H(+) [RHEA:10292]
Step 2 of 2: phosphoacetylglucosamine mutase (EC 5.4.2.3). Genes: CCM_07039 (G3JLP5)
  N-acetyl-alpha-D-glucosamine 1-phosphate = N-acetyl-D-glucosamine 6-phosphate [RHEA:23804]

Sub-pathway: alpha-D-glucosamine 6-phosphate from D-fructose 6-phosphate
Step 1 of 1: glutamine--fructose-6-phosphate transaminase (isomerizing) (EC 2.6.1.16). Genes: CCM_07033 (G3JLN9)
  D-fructose 6-phosphate + L-glutamine = D-glucosamine 6-phosphate + L-glutamate [RHEA:13237]

Pathway: UDP-N-acetyl-alpha-D-glucosamine biosynthesis (nucleotide-sugar biosynthesis) in Cordyceps militaris CM01.
